# Monobactam biosynthesis - Pectobacterium sinaloense
KEGG pathway psia00261
Organism: Pectobacterium sinaloense (Prokaryotes > Bacteria > Enterobacteria > Pectobacterium)
The steps and any description are KEGG's general ones. This genome's genes are matched to them by orthology.
Only part of this genome's gene assignments is listed here.
Class: Metabolism > Biosynthesis of other secondary metabolites

[Reactions]
* L-Aspartate => 4-Phospho-L-aspartate. ATP + L-Aspartate <=> ADP + 4-Phospho-L-aspartate (R00480, EC 2.7.2.4). Catalysed by aspartate kinase: lysC (ACSJGL_00080); bifunctional aspartokinase / homoserine dehydrogenase 1: thrA (ACSJGL_00560).
* Sulfate => Adenylyl sulfate. ATP + Sulfate <=> Diphosphate + Adenylyl sulfate (R00529, EC 2.7.7.4). Catalysed by sulfate adenylyltransferase subunit 1: cysN (ACSJGL_01910); sulfate adenylyltransferase subunit 2: cysD (ACSJGL_01905).
* (2S,4S)-4-Hydroxy-2,3,4,5-tetrahydrodipicolinate => 2,3,4,5-Tetrahydrodipicolinate. 2,3,4,5-Tetrahydrodipicolinate + NAD+ + H2O <=> (2S,4S)-4-Hydroxy-2,3,4,5-tetrahydrodipicolinate + NADH + H+ (R04198, EC 1.17.1.8). Catalysed by 4-hydroxy-tetrahydrodipicolinate reductase: dapB (ACSJGL_00655).
* (2S,4S)-4-Hydroxy-2,3,4,5-tetrahydrodipicolinate => 2,3,4,5-Tetrahydrodipicolinate. 2,3,4,5-Tetrahydrodipicolinate + NADP+ + H2O <=> (2S,4S)-4-Hydroxy-2,3,4,5-tetrahydrodipicolinate + NADPH + H+ (R04199, EC 1.17.1.8). Catalysed by 4-hydroxy-tetrahydrodipicolinate reductase: dapB.

[Other genes on the map]
* asd (ACSJGL_19875): aspartate-semialdehyde dehydrogenase [K00133; EC 1.2.1.11]
